S-adenosyl-L-methionine biosynthesis in Paenibacillus selenitireducens

Class: Amino-acid biosynthesis. Proteins placed by automatic annotation (unreviewed entries).

Sub-pathway: S-adenosyl-L-methionine from L-methionine
Step 1 of 1: methionine adenosyltransferase (EC 2.5.1.6). Genes: metK (BVG16_20300, A0A1T2X7L4)
  L-methionine + ATP + H2O = S-adenosyl-L-methionine + phosphate + diphosphate [RHEA:21080]
